(R,R)-butane-2,3-diol biosynthesis in Ruegeria halocynthiae

Class: Polyol metabolism. Proteins placed by automatic annotation (unreviewed entries).

Sub-pathway: (R,R)-butane-2,3-diol from pyruvate
Step 2 of 3: acetolactate decarboxylase (EC 4.1.1.5). Genes: SAMN05444358_1011819 (A0A1H2WL09), SAMN05444358_11287 (A0A1H3EWV2)
  (2S)-2-acetolactate + H(+) = (R)-acetoin + CO2 [RHEA:21580]
